L-arginine degradation via ADI pathway in Phytoactinopolyspora halophila

Class: Amino-acid degradation. Proteins placed by automatic annotation (unreviewed entries).

Sub-pathway: carbamoyl phosphate from L-arginine
Step 1 of 2: arginine deiminase (EC 3.5.3.6). Genes: arcA (DPM12_04385, A0A329R123)
  L-arginine + H2O = L-citrulline + NH4(+) [RHEA:19597]
